Atrazine degradation in Schizophyllum commune (strain H4-8 / FGSC 9210)
Subsystem of Path2Models BMID000000140610, a genome-scale metabolic model of Schizophyllum commune (strain H4-8 / FGSC 9210). It holds 1 reaction and 1 gene.
The model assigns no subsystems; reactions are grouped by the KEGG pathway of their KEGG reaction, so a group may be only a fragment of its pathway. Arrows are two-way because the pipeline did not curate directions.

- 2 H(+) + urea + H2O <-> CO(2) + 2 NH4(+) in the intracellular. Urea amidohydrolase (EC 3.5.1.5), encoded by SCHCODRAFT_02633738.